Pathway: Lipoic acid metabolism - Luteimonas fraxinea
KEGG pathway lfx00785
Organism: Luteimonas fraxinea (Prokaryotes > Bacteria > other Gammaproteobacteria > Luteimonas)
The steps and any description are KEGG's general ones. This genome's genes are matched to them by orthology.
Class: Metabolism > Metabolism of cofactors and vitamins

Pyruvate oxidation, pyruvate => acetyl-CoA (module M00307, complete in this genome)
Step 1: Pyruvate + Thiamin diphosphate => 2-(alpha-Hydroxyethyl)thiamine diphosphate. Pyruvate + Thiamin diphosphate <=> 2-(alpha-Hydroxyethyl)thiamine diphosphate + CO2 (R00014, EC 1.2.4.1). Catalysed by pyruvate dehydrogenase E1 component: aceE (LU699_06970).
Step 2: 2-(alpha-Hydroxyethyl)thiamine diphosphate + Enzyme N6-(lipoyl)lysine <=> [Dihydrolipoyllysine-residue acetyltransferase] S-acetyldihydrolipoyllysine + Thiamin diphosphate (R03270, EC 1.2.4.1). Catalysed by pyruvate dehydrogenase E1 component: aceE.
Step 3: [Dihydrolipoyllysine-residue acetyltransferase] S-acetyldihydrolipoyllysine => Acetyl-CoA + Enzyme N6-(dihydrolipoyl)lysine. Acetyl-CoA + Enzyme N6-(dihydrolipoyl)lysine <=> CoA + [Dihydrolipoyllysine-residue acetyltransferase] S-acetyldihydrolipoyllysine (R02569, EC 2.3.1.12). Catalysed by pyruvate dehydrogenase E2 component (dihydrolipoyllysine-residue acetyltransferase): aceF (LU699_11205).
- Alternative to steps 1-3: Pyruvate => Acetyl-CoA. Pyruvate + CoA + NAD+ <=> Acetyl-CoA + CO2 + NADH + H+ (R00209, EC 1.2.1.104). Catalysed by pyruvate dehydrogenase E1 component: aceE; dihydrolipoyl dehydrogenase: lpdA (LU699_00980), lpdA (LU699_11215), lpdA (LU699_17770); pyruvate dehydrogenase E2 component (dihydrolipoyllysine-residue acetyltransferase): aceF.
Step 4: Enzyme N6-(dihydrolipoyl)lysine <=> Enzyme N6-(lipoyl)lysine. Enzyme N6-(dihydrolipoyl)lysine + NAD+ <=> Enzyme N6-(lipoyl)lysine + NADH + H+ (R07618, EC 1.8.1.4). Catalysed by dihydrolipoyl dehydrogenase: lpdA.

Lipoic acid biosynthesis, plants and bacteria, octanoyl-ACP => dihydrolipoyl-E2/H (module M00881, complete in this genome)
Step 1: Octanoyl-[acp] => [Lipoyl-carrier protein E2]-N6-octanoyl-L-lysine. Octanoyl-[acp] + Lipoyl-carrier protein E2 <=> [Lipoyl-carrier protein E2]-N6-octanoyl-L-lysine + Acyl-carrier protein (R12427, EC 2.3.1.181). Catalysed by lipoyl(octanoyl) transferase: lipB (LU699_05615).
Step 2: [Lipoyl-carrier protein E2]-N6-octanoyl-L-lysine => Enzyme N6-(dihydrolipoyl)lysine. [Lipoyl-carrier protein E2]-N6-octanoyl-L-lysine + [Fe-S] cluster scaffold protein carrying a [4Fe-4S]2+ cluster + 2 S-Adenosyl-L-methionine + 2 Reduced [2Fe-2S] ferredoxin + 8 H+ <=> Enzyme N6-(dihydrolipoyl)lysine + [Fe-S] cluster scaffold protein + 2 Hydrogen sulfide + 4 Fe2+ + 2 L-Methionine + 2 5'-Deoxyadenosine + 2 Oxidized [2Fe-2S] ferredoxin (R12423, EC 2.8.1.8). Catalysed by lipoyl synthase: lipA (LU699_05610).
Step 3: From the substrate of step 1: Octanoyl-[acp] => [Glycine cleavage system H]-N6-octanoyl-L-lysine. Octanoyl-[acp] + Glycine cleavage system H <=> [Glycine cleavage system H]-N6-octanoyl-L-lysine + Acyl-carrier protein (R12428, EC 2.3.1.181). Catalysed by lipoyl(octanoyl) transferase: lipB.
Step 4: [Glycine cleavage system H]-N6-octanoyl-L-lysine => Dihydrolipoylprotein. [Glycine cleavage system H]-N6-octanoyl-L-lysine + [Fe-S] cluster scaffold protein carrying a [4Fe-4S]2+ cluster + 2 S-Adenosyl-L-methionine + 2 Reduced [2Fe-2S] ferredoxin + 8 H+ <=> Dihydrolipoylprotein + [Fe-S] cluster scaffold protein + 2 Hydrogen sulfide + 4 Fe2+ + 2 L-Methionine + 2 5'-Deoxyadenosine + 2 Oxidized [2Fe-2S] ferredoxin (R12424, EC 2.8.1.8). Catalysed by lipoyl synthase: lipA.

Glycine cleavage system (module M00621, complete in this genome)
Step 1: Glycine + Lipoylprotein <=> [Protein]-S8-aminomethyldihydrolipoyllysine + CO2 (R03425, EC 1.4.4.2). Catalysed by glycine cleavage system P protein (glycine dehydrogenase): gcvP (LU699_01960).
Step 2: [Protein]-S8-aminomethyldihydrolipoyllysine + Tetrahydrofolate <=> Dihydrolipoylprotein + 5,10-Methylenetetrahydrofolate + Ammonia (R04125, EC 2.1.2.10). Catalysed by glycine cleavage system T protein (aminomethyltransferase): gcvT (LU699_13405).
Step 3: Dihydrolipoylprotein <=> Lipoylprotein. Dihydrolipoylprotein + NAD+ <=> Lipoylprotein + NADH + H+ (R03815, EC 1.8.1.4). Catalysed by dihydrolipoyl dehydrogenase: lpdA.
Step 4: From the substrate of step 2: Glycine + Tetrahydrofolate => Ammonia + 5,10-Methylenetetrahydrofolate. Glycine + Tetrahydrofolate + NAD+ <=> 5,10-Methylenetetrahydrofolate + Ammonia + CO2 + NADH + H+ (R01221, EC 1.4.1.27). Catalysed by glycine cleavage system P protein (glycine dehydrogenase): gcvP; dihydrolipoyl dehydrogenase: lpdA; glycine cleavage system T protein (aminomethyltransferase): gcvT; glycine cleavage system H protein: gcvH (LU699_13410).

Further reactions
- Links Enzyme N6-(dihydrolipoyl)lysine + 2-Methylpropanoyl-CoA and [Dihydrolipoyllysine-residue (2-methylpropanoyl)transferase] S-(2-methylpropanoyl)dihydrolipoyllysine. 2-Methylpropanoyl-CoA + Enzyme N6-(dihydrolipoyl)lysine <=> CoA + [Dihydrolipoyllysine-residue (2-methylpropanoyl)transferase] S-(2-methylpropanoyl)dihydrolipoyllysine (R02662, EC 2.3.1.168). Catalysed by 2-oxoisovalerate dehydrogenase E2 component (dihydrolipoyl transacylase): LU699_17765.
- Links Enzyme N6-(dihydrolipoyl)lysine + (S)-2-Methylbutanoyl-CoA and [Dihydrolipoyllysine-residue (2-methylpropanoyl)transferase] S-(2-methylbutanoyl)dihydrolipoyllysine. (S)-2-Methylbutanoyl-CoA + Enzyme N6-(dihydrolipoyl)lysine <=> CoA + [Dihydrolipoyllysine-residue (2-methylpropanoyl)transferase] S-(2-methylbutanoyl)dihydrolipoyllysine (R03174, EC 2.3.1.168). Catalysed by 2-oxoisovalerate dehydrogenase E2 component (dihydrolipoyl transacylase): LU699_17765.
- Links Enzyme N6-(dihydrolipoyl)lysine + 3-Methylbutanoyl-CoA and [Dihydrolipoyllysine-residue (2-methylpropanoyl)transferase] S-(3-methylbutanoyl)dihydrolipoyllysine. 3-Methylbutanoyl-CoA + Enzyme N6-(dihydrolipoyl)lysine <=> CoA + [Dihydrolipoyllysine-residue (2-methylpropanoyl)transferase] S-(3-methylbutanoyl)dihydrolipoyllysine (R04097, EC 2.3.1.168). Catalysed by 2-oxoisovalerate dehydrogenase E2 component (dihydrolipoyl transacylase): LU699_17765.
- 2-Oxoglutarate + Thiamin diphosphate => 3-Carboxy-1-hydroxypropyl-ThPP. 2-Oxoglutarate + Thiamin diphosphate <=> 3-Carboxy-1-hydroxypropyl-ThPP + CO2 (R00621, EC 1.2.4.2). Catalysed by 2-oxoglutarate dehydrogenase E1 component: LU699_00970.
- 3-Carboxy-1-hydroxypropyl-ThPP + Enzyme N6-(lipoyl)lysine <=> [Dihydrolipoyllysine-residue succinyltransferase] S-succinyldihydrolipoyllysine + Thiamin diphosphate (R03316, EC 1.2.4.2). Catalysed by 2-oxoglutarate dehydrogenase E1 component: LU699_00970.
- Links Thiamin diphosphate + 3-Methyl-2-oxobutanoic acid and 2-Methyl-1-hydroxypropyl-ThPP. 3-Methyl-2-oxobutanoic acid + Thiamin diphosphate <=> 2-Methyl-1-hydroxypropyl-ThPP + CO2 (R07599, EC 1.2.4.4). Catalysed by 2-oxoisovalerate dehydrogenase E1 component subunit alpha: LU699_17755; 2-oxoisovalerate dehydrogenase E1 component subunit beta: LU699_17760; 2-oxoisovalerate dehydrogenase E1 component: LU699_16265.
- Links 2-Methyl-1-hydroxypropyl-ThPP + Enzyme N6-(lipoyl)lysine and Thiamin diphosphate + [Dihydrolipoyllysine-residue (2-methylpropanoyl)transferase] S-(2-methylpropanoyl)dihydrolipoyllysine. 2-Methyl-1-hydroxypropyl-ThPP + Enzyme N6-(lipoyl)lysine <=> [Dihydrolipoyllysine-residue (2-methylpropanoyl)transferase] S-(2-methylpropanoyl)dihydrolipoyllysine + Thiamin diphosphate (R07600, EC 1.2.4.4). Catalysed by 2-oxoisovalerate dehydrogenase E1 component subunit alpha: LU699_17755; 2-oxoisovalerate dehydrogenase E1 component subunit beta: LU699_17760; 2-oxoisovalerate dehydrogenase E1 component: LU699_16265.
- Links Thiamin diphosphate + 4-Methyl-2-oxopentanoate and 3-Methyl-1-hydroxybutyl-ThPP. 4-Methyl-2-oxopentanoate + Thiamin diphosphate <=> 3-Methyl-1-hydroxybutyl-ThPP + CO2 (R07601, EC 1.2.4.4). Catalysed by 2-oxoisovalerate dehydrogenase E1 component subunit alpha: LU699_17755; 2-oxoisovalerate dehydrogenase E1 component subunit beta: LU699_17760; 2-oxoisovalerate dehydrogenase E1 component: LU699_16265.
- Links 3-Methyl-1-hydroxybutyl-ThPP + Enzyme N6-(lipoyl)lysine and Thiamin diphosphate + [Dihydrolipoyllysine-residue (2-methylpropanoyl)transferase] S-(3-methylbutanoyl)dihydrolipoyllysine. 3-Methyl-1-hydroxybutyl-ThPP + Enzyme N6-(lipoyl)lysine <=> [Dihydrolipoyllysine-residue (2-methylpropanoyl)transferase] S-(3-methylbutanoyl)dihydrolipoyllysine + Thiamin diphosphate (R07602, EC 1.2.4.4). Catalysed by 2-oxoisovalerate dehydrogenase E1 component subunit alpha: LU699_17755; 2-oxoisovalerate dehydrogenase E1 component subunit beta: LU699_17760; 2-oxoisovalerate dehydrogenase E1 component: LU699_16265.
- Links Thiamin diphosphate + (S)-3-Methyl-2-oxopentanoic acid and 2-Methyl-1-hydroxybutyl-ThPP. (S)-3-Methyl-2-oxopentanoic acid + Thiamin diphosphate <=> 2-Methyl-1-hydroxybutyl-ThPP + CO2 (R07603, EC 1.2.4.4). Catalysed by 2-oxoisovalerate dehydrogenase E1 component subunit alpha: LU699_17755; 2-oxoisovalerate dehydrogenase E1 component subunit beta: LU699_17760; 2-oxoisovalerate dehydrogenase E1 component: LU699_16265.
- Links 2-Methyl-1-hydroxybutyl-ThPP + Enzyme N6-(lipoyl)lysine and Thiamin diphosphate + [Dihydrolipoyllysine-residue (2-methylpropanoyl)transferase] S-(2-methylbutanoyl)dihydrolipoyllysine. 2-Methyl-1-hydroxybutyl-ThPP + Enzyme N6-(lipoyl)lysine <=> [Dihydrolipoyllysine-residue (2-methylpropanoyl)transferase] S-(2-methylbutanoyl)dihydrolipoyllysine + Thiamin diphosphate (R07604, EC 1.2.4.4). Catalysed by 2-oxoisovalerate dehydrogenase E1 component subunit alpha: LU699_17755; 2-oxoisovalerate dehydrogenase E1 component subunit beta: LU699_17760; 2-oxoisovalerate dehydrogenase E1 component: LU699_16265.
- [Dihydrolipoyllysine-residue succinyltransferase] S-glutaryldihydrolipoyllysine => Enzyme N6-(dihydrolipoyl)lysine + Glutaryl-CoA. Glutaryl-CoA + Enzyme N6-(dihydrolipoyl)lysine <=> CoA + [Dihydrolipoyllysine-residue succinyltransferase] S-glutaryldihydrolipoyllysine (R02571, EC 2.3.1.61). Catalysed by 2-oxoglutarate dehydrogenase E2 component (dihydrolipoamide succinyltransferase): sucB (LU699_00975).
- [Dihydrolipoyllysine-residue succinyltransferase] S-succinyldihydrolipoyllysine => Succinyl-CoA + Enzyme N6-(dihydrolipoyl)lysine. Succinyl-CoA + Enzyme N6-(dihydrolipoyl)lysine <=> CoA + [Dihydrolipoyllysine-residue succinyltransferase] S-succinyldihydrolipoyllysine (R02570, EC 2.3.1.61). Catalysed by 2-oxoglutarate dehydrogenase E2 component (dihydrolipoamide succinyltransferase): sucB.

Modules complete in this genome
- Glycine cleavage system (M00621)
- Pyruvate oxidation, pyruvate => acetyl-CoA (M00307)
- Lipoic acid biosynthesis, plants and bacteria, octanoyl-ACP => dihydrolipoyl-E2/H (M00881)
